# Jcr4S00009.60 targets (part 3 of 3)

Organism: Jatropha curcas
Source: PlantRegMap
Method: promoter scan with the factor's binding motif, no further support

Genes with the motif in their promoter, continued:
Jcr4S13335.10, Jcr4S13352.20, Jcr4S13352.30, Jcr4S13356.20, Jcr4S13357.10, Jcr4S13360.30, Jcr4S13362.10, Jcr4S13367.10, Jcr4S13375.20, Jcr4S13386.10, Jcr4S13394.20, Jcr4S13448.10, Jcr4S13467.10, Jcr4S13475.10, Jcr4S13487.10, Jcr4S13516.30, Jcr4S13530.10, Jcr4S13532.30, Jcr4S13537.30, Jcr4S13554.10, Jcr4S13557.10, Jcr4S13566.40, Jcr4S13567.20, Jcr4S13570.10, Jcr4S13581.30,
Jcr4S13591.10, Jcr4S13591.20, Jcr4S13594.10, Jcr4S13610.20, Jcr4S13619.20, Jcr4S13643.30, Jcr4S13643.40, Jcr4S13647.50, Jcr4S13647.60, Jcr4S13657.10, Jcr4S13688.30, Jcr4S13693.10, Jcr4S13694.20, Jcr4S13695.20, Jcr4S13695.30, Jcr4S13696.20, Jcr4S13705.20, Jcr4S13712.30, Jcr4S13719.30, Jcr4S13719.40, Jcr4S13720.10, Jcr4S13722.10, Jcr4S13730.10, Jcr4S13730.20, Jcr4S13746.10,
Jcr4S13749.10, Jcr4S13761.20, Jcr4S13761.50, Jcr4S13767.10, Jcr4S13767.20, Jcr4S13775.10, Jcr4S13775.30, Jcr4S13778.20, Jcr4S13778.30, Jcr4S13783.20, Jcr4S13793.30, Jcr4S13805.10, Jcr4S13806.10, Jcr4S13806.30, Jcr4S13806.40, Jcr4S13810.20, Jcr4S13811.20, Jcr4S13811.30, Jcr4S13813.30, Jcr4S13815.40, Jcr4S13825.10, Jcr4S13828.10, Jcr4S13849.10, Jcr4S13850.10, Jcr4S13850.30,
Jcr4S13851.30, Jcr4S13852.20, Jcr4S13876.10, Jcr4S13876.20, Jcr4S13883.20, Jcr4S13888.30, Jcr4S13888.40, Jcr4S13891.10, Jcr4S13893.10, Jcr4S13905.40, Jcr4S13910.10, Jcr4S13922.10, Jcr4S13933.10, Jcr4S13934.10, Jcr4S13964.10, Jcr4S13976.20, Jcr4S13978.10, Jcr4S13982.10, Jcr4S13987.10, Jcr4S13991.10, Jcr4S14000.10, Jcr4S14027.10, Jcr4S14039.10, Jcr4S14043.10, Jcr4S14051.10,
Jcr4S14076.10, Jcr4S14086.20, Jcr4S14101.10, Jcr4S14148.10, Jcr4S14164.10, Jcr4S14167.10, Jcr4S14168.20, Jcr4S14170.10, Jcr4S14188.10, Jcr4S14191.10, Jcr4S14196.10, Jcr4S14203.10, Jcr4S14233.20, Jcr4S14235.10, Jcr4S14237.10, Jcr4S14258.10, Jcr4S14272.10, Jcr4S14310.20, Jcr4S14324.20, Jcr4S14350.10, Jcr4S14369.10, Jcr4S14402.10, Jcr4S14420.30, Jcr4S14422.30, Jcr4S14427.10,
Jcr4S14437.10, Jcr4S14461.30, Jcr4S14468.20, Jcr4S14477.10, Jcr4S14479.10, Jcr4S14503.10, Jcr4S14520.20, Jcr4S14579.10, Jcr4S14582.10, Jcr4S14593.10, Jcr4S14595.10, Jcr4S14598.30, Jcr4S14610.10, Jcr4S14674.20, Jcr4S14679.10, Jcr4S14691.10, Jcr4S14702.10, Jcr4S14705.10, Jcr4S14719.10, Jcr4S14729.20, Jcr4S14739.10, Jcr4S14768.10, Jcr4S14776.10, Jcr4S14805.10, Jcr4S14809.10,
Jcr4S14810.10, Jcr4S14820.10, Jcr4S14821.10, Jcr4S14855.10, Jcr4S14856.20, Jcr4S14859.20, Jcr4S14911.10, Jcr4S14938.10, Jcr4S14962.10, Jcr4S14965.10, Jcr4S14993.10, Jcr4S15017.10, Jcr4S15040.10, Jcr4S15048.10, Jcr4S15065.10, Jcr4S15102.10, Jcr4S15102.20, Jcr4S15102.30, Jcr4S15111.10, Jcr4S15112.10, Jcr4S15149.10, Jcr4S15179.10, Jcr4S15180.10, Jcr4S15190.10, Jcr4S15193.10,
Jcr4S15212.20, Jcr4S15213.20, Jcr4S15225.10, Jcr4S15232.20, Jcr4S15240.40, Jcr4S15303.10, Jcr4S15322.10, Jcr4S15339.20, Jcr4S15360.10, Jcr4S15371.10, Jcr4S15380.30, Jcr4S15401.10, Jcr4S15410.10, Jcr4S15427.10, Jcr4S15447.10, Jcr4S15449.10, Jcr4S15458.10, Jcr4S15498.10, Jcr4S15526.10, Jcr4S15547.10, Jcr4S15569.10, Jcr4S15585.10, Jcr4S15587.10, Jcr4S15588.10, Jcr4S15604.20,
Jcr4S15610.20, Jcr4S15622.20, Jcr4S15632.10, Jcr4S15637.20, Jcr4S15651.20, Jcr4S15684.10, Jcr4S15719.20, Jcr4S15726.10, Jcr4S15729.10, Jcr4S15735.10, Jcr4S15738.10, Jcr4S15744.10, Jcr4S15774.40, Jcr4S15777.10, Jcr4S15788.10, Jcr4S15809.40, Jcr4S15819.20, Jcr4S15820.30, Jcr4S15830.40, Jcr4S15847.30, Jcr4S15862.10, Jcr4S15863.10, Jcr4S15879.10, Jcr4S15880.30, Jcr4S15883.40,
Jcr4S15889.20, Jcr4S15905.20, Jcr4S15914.10, Jcr4S15922.30, Jcr4S15928.10, Jcr4S15928.20, Jcr4S15930.10, Jcr4S15943.30, Jcr4S15944.10, Jcr4S15949.30, Jcr4S15951.20, Jcr4S15960.20, Jcr4S15973.20, Jcr4S15974.30, Jcr4S15977.20, Jcr4S15979.10, Jcr4S15981.10, Jcr4S15993.20, Jcr4S16011.10, Jcr4S16018.20, Jcr4S16026.20, Jcr4S16026.30, Jcr4S16027.10, Jcr4S16027.20, Jcr4S16028.10,
Jcr4S16029.10, Jcr4S16034.20, Jcr4S16047.20, Jcr4S16052.30, Jcr4S16055.10, Jcr4S16059.10, Jcr4S16059.20, Jcr4S16070.30, Jcr4S16074.20, Jcr4S16080.20, Jcr4S16082.40, Jcr4S16082.50, Jcr4S16085.10, Jcr4S16086.20, Jcr4S16087.10, Jcr4S16088.10, Jcr4S16089.30, Jcr4S16099.20, Jcr4S16109.20, Jcr4S16111.10, Jcr4S16113.20, Jcr4S16116.30, Jcr4S16120.20, Jcr4S16121.20, Jcr4S16127.10,
Jcr4S16134.10, Jcr4S16142.10, Jcr4S16177.30, Jcr4S16178.30, Jcr4S16181.10, Jcr4S16182.20, Jcr4S16199.10, Jcr4S16207.10, Jcr4S16219.20, Jcr4S16221.10, Jcr4S16222.10, Jcr4S16231.10, Jcr4S16236.10, Jcr4S16240.20, Jcr4S16243.20, Jcr4S16247.30, Jcr4S16249.10, Jcr4S16251.20, Jcr4S16291.10, Jcr4S16294.30, Jcr4S16297.10, Jcr4S16298.10, Jcr4S16302.20, Jcr4S16308.30, Jcr4S16313.10,
Jcr4S16328.10, Jcr4S16348.10, Jcr4S16358.10, Jcr4S16360.10, Jcr4S16360.30, Jcr4S16364.10, Jcr4S16373.10, Jcr4S16375.10, Jcr4S16387.30, Jcr4S16392.10, Jcr4S16403.20, Jcr4S16404.20, Jcr4S16408.10, Jcr4S16412.10, Jcr4S16414.10, Jcr4S16426.30, Jcr4S16431.30, Jcr4S16439.20, Jcr4S16450.30, Jcr4S16456.10, Jcr4S16470.10, Jcr4S16471.20, Jcr4S16472.10, Jcr4S16474.10, Jcr4S16481.50,
Jcr4S16485.10, Jcr4S16497.20, Jcr4S16519.10, Jcr4S16521.20, Jcr4S16522.10, Jcr4S16522.20, Jcr4S16547.10, Jcr4S16556.10, Jcr4S16560.10, Jcr4S16560.50, Jcr4S16560.60, Jcr4S16560.70, Jcr4S16566.20, Jcr4S16574.10, Jcr4S16579.20, Jcr4S16581.10, Jcr4S16594.10, Jcr4S16594.20, Jcr4S16601.40, Jcr4S16605.10, Jcr4S16605.20, Jcr4S16615.10, Jcr4S16615.60, Jcr4S16616.10, Jcr4S16630.20,
Jcr4S16645.10, Jcr4S16646.10, Jcr4S16651.20, Jcr4S16653.20, Jcr4S16654.20, Jcr4S16660.30, Jcr4S16663.10, Jcr4S16669.40, Jcr4S16675.20, Jcr4S16679.10, Jcr4S16687.20, Jcr4S16692.10, Jcr4S16695.10, Jcr4S16702.40, Jcr4S16722.10, Jcr4S16726.20, Jcr4S16726.30, Jcr4S16731.10, Jcr4S16731.20, Jcr4S16739.30, Jcr4S16740.10, Jcr4S16743.10, Jcr4S16746.10, Jcr4S16748.20, Jcr4S16791.30,
Jcr4S16792.10, Jcr4S16797.10, Jcr4S16805.10, Jcr4S16807.20, Jcr4S16809.20, Jcr4S16812.10, Jcr4S16826.20, Jcr4S16832.10, Jcr4S16838.10, Jcr4S16845.20, Jcr4S16863.20, Jcr4S16863.30, Jcr4S16877.20, Jcr4S16878.20, Jcr4S16879.10, Jcr4S16881.30, Jcr4S16897.20, Jcr4S16898.20, Jcr4S16908.20, Jcr4S16926.20, Jcr4S16934.20, Jcr4S16951.20, Jcr4S16952.10, Jcr4S16959.20, Jcr4S16959.40,
Jcr4S16969.20, Jcr4S16974.20, Jcr4S16980.20, Jcr4S16992.10, Jcr4S16994.20, Jcr4S16994.30, Jcr4S17000.10, Jcr4S17004.10, Jcr4S17014.20, Jcr4S17014.30, Jcr4S17021.10, Jcr4S17024.10, Jcr4S17025.20, Jcr4S17025.30, Jcr4S17027.10, Jcr4S17027.20, Jcr4S17027.50, Jcr4S17036.10, Jcr4S17038.10, Jcr4S17040.10, Jcr4S17040.20, Jcr4S17047.10, Jcr4S17047.20, Jcr4S17047.30, Jcr4S17173.10,
Jcr4S17177.10, Jcr4S17180.10, Jcr4S17222.30, Jcr4S17249.10, Jcr4S17323.10, Jcr4S17330.10, Jcr4S17340.10, Jcr4S17355.10, Jcr4S17358.10, Jcr4S17432.10, Jcr4S17450.10, Jcr4S17456.10, Jcr4S17499.20, Jcr4S17524.10, Jcr4S17579.10, Jcr4S17580.10, Jcr4S17586.10, Jcr4S17589.10, Jcr4S17590.10, Jcr4S17593.10, Jcr4S17606.20, Jcr4S17623.10, Jcr4S17623.20, Jcr4S17628.10, Jcr4S17683.10,
Jcr4S17685.10, Jcr4S17693.10, Jcr4S17776.10, Jcr4S17780.20, Jcr4S17786.10, Jcr4S17787.10, Jcr4S17798.10, Jcr4S17812.10, Jcr4S17847.10, Jcr4S17857.10, Jcr4S17864.10, Jcr4S17880.10, Jcr4S17997.10, Jcr4S18001.10, Jcr4S18020.10, Jcr4S18039.10, Jcr4S18071.10, Jcr4S18076.10, Jcr4S18086.10, Jcr4S18134.10, Jcr4S18162.10, Jcr4S18189.10, Jcr4S18220.20, Jcr4S18231.10, Jcr4S18244.10,
Jcr4S18314.10, Jcr4S18336.20, Jcr4S18378.20, Jcr4S18400.10, Jcr4S18417.10, Jcr4S18431.10, Jcr4S18431.20, Jcr4S18452.10, Jcr4S18464.10, Jcr4S18465.10, Jcr4S18469.10, Jcr4S18470.10, Jcr4S18493.10, Jcr4S18511.10, Jcr4S18529.10, Jcr4S18537.10, Jcr4S18570.10, Jcr4S18581.10, Jcr4S18629.10, Jcr4S18633.10, Jcr4S18647.10, Jcr4S18651.10, Jcr4S18666.10, Jcr4S18671.20, Jcr4S18677.10,
Jcr4S18701.10, Jcr4S18738.10, Jcr4S18751.10, Jcr4S18761.30, Jcr4S18795.10, Jcr4S18805.10, Jcr4S18854.10, Jcr4S18856.20, Jcr4S18857.10, Jcr4S18860.10, Jcr4S18863.10, Jcr4S18951.10, Jcr4S18961.30, Jcr4S19024.10, Jcr4S19025.10, Jcr4S19058.10, Jcr4S19138.20, Jcr4S19160.10, Jcr4S19161.10, Jcr4S19175.10, Jcr4S19176.10, Jcr4S19184.10, Jcr4S19185.20, Jcr4S19207.10, Jcr4S19208.20,
Jcr4S19214.20, Jcr4S19238.10, Jcr4S19248.10, Jcr4S19260.10, Jcr4S19304.10, Jcr4S19355.10, Jcr4S19367.10, Jcr4S19371.10, Jcr4S19376.10, Jcr4S19399.20, Jcr4S19410.20, Jcr4S19412.10, Jcr4S19423.10, Jcr4S19433.20, Jcr4S19466.10, Jcr4S19477.10, Jcr4S19481.10, Jcr4S19485.10, Jcr4S19492.20, Jcr4S19493.10, Jcr4S19519.20, Jcr4S19520.10, Jcr4S19569.10, Jcr4S19588.10, Jcr4S19596.10,
Jcr4S19640.10, Jcr4S19662.10, Jcr4S19663.10, Jcr4S19665.10, Jcr4S19684.20, Jcr4S19688.20, Jcr4S19698.30, Jcr4S19703.20, Jcr4S19706.10, Jcr4S19713.20, Jcr4S19714.10, Jcr4S19724.10, Jcr4S19731.20, Jcr4S19741.10, Jcr4S19765.10, Jcr4S19766.10, Jcr4S19775.20, Jcr4S19776.10, Jcr4S19791.20, Jcr4S19792.20, Jcr4S19814.20, Jcr4S19824.20, Jcr4S19834.10, Jcr4S19857.10, Jcr4S19865.10,
Jcr4S19966.20, Jcr4S19969.20, Jcr4S19982.40, Jcr4S19996.20, Jcr4S20015.20, Jcr4S20015.30, Jcr4S20030.20, Jcr4S20032.40, Jcr4S20042.10, Jcr4S20049.20, Jcr4S20050.10, Jcr4S20074.10, Jcr4S20078.10, Jcr4S20080.10, Jcr4S20093.10, Jcr4S20097.10, Jcr4S20098.30, Jcr4S20110.10, Jcr4S20124.10, Jcr4S20127.30, Jcr4S20132.20, Jcr4S20134.30, Jcr4S20140.10, Jcr4S20148.20, Jcr4S20166.10,
Jcr4S20167.20, Jcr4S20167.30, Jcr4S20172.10, Jcr4S20178.20, Jcr4S20187.10, Jcr4S20191.20, Jcr4S20200.20, Jcr4S20220.20, Jcr4S20229.20, Jcr4S20231.20, Jcr4S20253.20, Jcr4S20261.10, Jcr4S20263.30, Jcr4S20265.10, Jcr4S20266.30, Jcr4S20271.10, Jcr4S20278.10, Jcr4S20280.10, Jcr4S20286.30, Jcr4S20289.30, Jcr4S20292.20, Jcr4S20302.10, Jcr4S20305.20, Jcr4S20310.10, Jcr4S20310.20,
Jcr4S20311.10, Jcr4S20312.30, Jcr4S20317.10, Jcr4S20319.10, Jcr4S20333.20, Jcr4S20337.10, Jcr4S20338.20, Jcr4S20341.30, Jcr4S20343.10, Jcr4S20357.30, Jcr4S20363.10, Jcr4S20365.20, Jcr4S20376.10, Jcr4S20395.10, Jcr4S20399.10, Jcr4S20400.20, Jcr4S20415.10, Jcr4S20415.20, Jcr4S20416.20, Jcr4S20423.10, Jcr4S20424.10, Jcr4S20426.10, Jcr4S20428.10, Jcr4S20440.10, Jcr4S20459.20,
Jcr4S20467.10, Jcr4S20484.10, Jcr4S20509.20, Jcr4S20518.10, Jcr4S20521.30, Jcr4S20522.20, Jcr4S20525.10, Jcr4S20530.20, Jcr4S20546.30, Jcr4S20549.10, Jcr4S20566.10, Jcr4S20572.10, Jcr4S20583.10, Jcr4S20583.20, Jcr4S20588.10, Jcr4S20588.30, Jcr4S20606.10, Jcr4S20632.10, Jcr4S20635.20, Jcr4S20636.10, Jcr4S20636.30, Jcr4S20654.20, Jcr4S20654.30, Jcr4S20657.10, Jcr4S20659.10,
Jcr4S20661.10, Jcr4S20667.10, Jcr4S20675.10, Jcr4S20682.10, Jcr4S20685.20, Jcr4S20721.10, Jcr4S20733.10, Jcr4S20737.60, Jcr4S20743.10, Jcr4S20746.10, Jcr4S20747.10, Jcr4S20749.20, Jcr4S20766.10, Jcr4S20766.20, Jcr4S20775.10, Jcr4S20775.40, Jcr4S20783.10, Jcr4S20783.20, Jcr4S20785.10, Jcr4S20794.20, Jcr4S20802.20, Jcr4S20804.20, Jcr4S20807.10, Jcr4S20810.10, Jcr4S20820.10,
Jcr4S20847.20, Jcr4S20866.10, Jcr4S20870.10, Jcr4S20875.10, Jcr4S20880.10, Jcr4S20885.30, Jcr4S20903.10, Jcr4S20916.20, Jcr4S20916.30, Jcr4S20926.20, Jcr4S20928.10, Jcr4S20930.10, Jcr4S20932.20, Jcr4S20933.10, Jcr4S20936.10, Jcr4S20945.20, Jcr4S20969.20, Jcr4S21000.20, Jcr4S21018.10, Jcr4S21026.20, Jcr4S21033.20, Jcr4S21042.10, Jcr4S21053.30, Jcr4S21060.10, Jcr4S21085.10,
Jcr4S21093.10, Jcr4S21098.10, Jcr4S21111.20, Jcr4S21129.10, Jcr4S21137.10, Jcr4S21142.10, Jcr4S21142.20, Jcr4S21168.40, Jcr4S21177.10, Jcr4S21215.10, Jcr4S21249.10, Jcr4S21254.20, Jcr4S21260.40, Jcr4S21269.20, Jcr4S21275.30, Jcr4S21287.20, Jcr4S21290.30, Jcr4S21292.20, Jcr4S21298.10, Jcr4S21299.10, Jcr4S21302.30, Jcr4S21303.10, Jcr4S21307.10, Jcr4S21315.10, Jcr4S21319.10,
Jcr4S21330.20, Jcr4S21330.30, Jcr4S21331.10, Jcr4S21344.30, Jcr4S21344.40, Jcr4S21348.20, Jcr4S21352.10, Jcr4S21352.20, Jcr4S21358.30, Jcr4S21358.40, Jcr4S21372.20, Jcr4S21377.10, Jcr4S21377.20, Jcr4S21382.20, Jcr4S21387.10, Jcr4S21388.20, Jcr4S21396.10, Jcr4S21396.30, Jcr4S21404.10, Jcr4S21405.30, Jcr4S21407.10, Jcr4S21419.10, Jcr4S21443.20, Jcr4S21455.10, Jcr4S21462.30,
Jcr4S21462.50, Jcr4S21465.20, Jcr4S21465.30, Jcr4S21466.10, Jcr4S21488.10, Jcr4S21493.30, Jcr4S21497.10, Jcr4S21508.20, Jcr4S21513.10, Jcr4S21515.10, Jcr4S21532.10, Jcr4S21533.30, Jcr4S21535.10, Jcr4S21535.40, Jcr4S21550.10, Jcr4S21550.20, Jcr4S21556.30, Jcr4S21558.10, Jcr4S21565.20, Jcr4S21567.30, Jcr4S21575.20, Jcr4S21576.30, Jcr4S21583.10, Jcr4S21599.10, Jcr4S21609.20,
Jcr4S21687.10, Jcr4S21810.10, Jcr4S21836.10, Jcr4S21847.10, Jcr4S21876.10, Jcr4S21905.10, Jcr4S21963.10, Jcr4S22017.20, Jcr4S22106.10, Jcr4S22134.10, Jcr4S22171.20, Jcr4S22172.10, Jcr4S22227.10, Jcr4S22234.10, Jcr4S22249.10, Jcr4S22344.10, Jcr4S22380.10, Jcr4S22400.10, Jcr4S22430.10, Jcr4S22448.10, Jcr4S22460.10, Jcr4S22492.20, Jcr4S22524.10, Jcr4S22547.10, Jcr4S22550.20,
Jcr4S22575.10, Jcr4S22592.10, Jcr4S22642.10, Jcr4S22672.10, Jcr4S22678.10, Jcr4S22749.10, Jcr4S22777.10, Jcr4S22827.10, Jcr4S22876.20, Jcr4S22881.10, Jcr4S22921.10, Jcr4S22927.10, Jcr4S22963.20, Jcr4S23020.10, Jcr4S23079.20, Jcr4S23104.10, Jcr4S23104.20, Jcr4S23148.10, Jcr4S23161.10, Jcr4S23191.10, Jcr4S23207.10, Jcr4S23213.10, Jcr4S23215.10, Jcr4S23308.10, Jcr4S23328.10,
Jcr4S23363.10, Jcr4S23369.10, Jcr4S23381.10, Jcr4S23487.10, Jcr4S23518.10, Jcr4S23525.10, Jcr4S23559.10, Jcr4S23582.10, Jcr4S23583.10, Jcr4S23586.10, Jcr4S23636.20, Jcr4S23639.10, Jcr4S23656.10, Jcr4S23691.10, Jcr4S23724.10, Jcr4S23759.10, Jcr4S23764.10, Jcr4S23811.10, Jcr4S23824.10, Jcr4S23840.10, Jcr4S23844.10, Jcr4S23924.10, Jcr4S23933.10, Jcr4S23938.10, Jcr4S23958.10,
Jcr4S23986.10, Jcr4S24174.10, Jcr4S24198.10, Jcr4S24208.20, Jcr4S24223.10, Jcr4S24228.10, Jcr4S24230.10, Jcr4S24243.10, Jcr4S24250.10, Jcr4S24290.30, Jcr4S24301.10, Jcr4S24320.10, Jcr4S24338.20, Jcr4S24365.10, Jcr4S24374.10, Jcr4S24392.10, Jcr4S24403.10, Jcr4S24415.10, Jcr4S24425.10, Jcr4S24442.10, Jcr4S24459.10, Jcr4S24459.20, Jcr4S24498.10, Jcr4S24512.10, Jcr4S24514.10,
Jcr4S24519.10, Jcr4S24529.10, Jcr4S24546.20, Jcr4S24556.10, Jcr4S24557.10, Jcr4S24568.10, Jcr4S24612.10, Jcr4S24641.10, Jcr4S24642.10, Jcr4S24671.10, Jcr4S24682.10, Jcr4S24710.10, Jcr4S24719.20, Jcr4S24720.10, Jcr4S24722.10, Jcr4S24762.20, Jcr4S24804.10, Jcr4S24810.20, Jcr4S24812.10, Jcr4S24814.10, Jcr4S24833.10, Jcr4S24839.20, Jcr4S24844.10, Jcr4S24857.10, Jcr4S24862.10,
Jcr4S24868.10, Jcr4S24886.20, Jcr4S24891.10, Jcr4S24909.20, Jcr4S24935.10, Jcr4S24937.30, Jcr4S24949.10, Jcr4S24993.30, Jcr4S25003.10, Jcr4S25003.20, Jcr4S25079.10, Jcr4S25130.10, Jcr4S25166.10, Jcr4S25172.10, Jcr4S25183.10, Jcr4S25191.10, Jcr4S25192.10, Jcr4S25208.10, Jcr4S25235.10, Jcr4S25240.10, Jcr4S25258.10, Jcr4S25290.10, Jcr4S25293.10, Jcr4S25334.10, Jcr4S25365.10,
Jcr4S25372.10, Jcr4S25401.10, Jcr4S25416.20, Jcr4S25463.10, Jcr4S25476.10, Jcr4S25476.40, Jcr4S25492.10, Jcr4S25493.10, Jcr4S25511.10, Jcr4S25527.10, Jcr4S25559.10, Jcr4S25603.10, Jcr4S25603.20, Jcr4S25644.20, Jcr4S25652.10, Jcr4S25659.20, Jcr4S25663.10, Jcr4S25684.10, Jcr4S25684.20, Jcr4S25694.20, Jcr4S25694.30, Jcr4S25708.10, Jcr4S25715.20, Jcr4S25745.10, Jcr4S25753.10,
Jcr4S25758.10, Jcr4S25759.40, Jcr4S25776.20, Jcr4S25791.20, Jcr4S25797.10, Jcr4S25797.20, Jcr4S25809.10, Jcr4S25840.10, Jcr4S25840.20, Jcr4S25853.20, Jcr4S25861.10, Jcr4S25865.20, Jcr4S25880.10, Jcr4S25920.10, Jcr4S25931.20, Jcr4S25937.10, Jcr4S25939.10, Jcr4S25939.20, Jcr4S25951.20, Jcr4S25955.20, Jcr4S25961.10, Jcr4S25964.20, Jcr4S25964.30, Jcr4S25986.10, Jcr4S25987.20,
Jcr4S25988.30, Jcr4S26003.20, Jcr4S26005.10, Jcr4S26026.20, Jcr4S26043.10, Jcr4S26053.20, Jcr4S26061.10, Jcr4S26071.10, Jcr4S26077.10, Jcr4S26082.20, Jcr4S26116.20, Jcr4S26118.10, Jcr4S26127.10, Jcr4S26136.30, Jcr4S26143.10, Jcr4S26157.10, Jcr4S26163.20, Jcr4S26164.30, Jcr4S26169.20, Jcr4S26194.10, Jcr4S26214.20, Jcr4S26238.10, Jcr4S26248.10, Jcr4S26254.10, Jcr4S26258.10,
Jcr4S26259.10, Jcr4S26298.10, Jcr4S26316.10, Jcr4S26335.10, Jcr4S26364.10, Jcr4S26381.20, Jcr4S26385.10, Jcr4S26388.10, Jcr4S26396.10, Jcr4S26403.30, Jcr4S26405.10, Jcr4S26407.30, Jcr4S26407.40, Jcr4S26415.10, Jcr4S26439.10, Jcr4S26443.20, Jcr4S26468.10, Jcr4S26469.10, Jcr4S26469.20, Jcr4S26480.10, Jcr4S26494.10, Jcr4S26516.10, Jcr4S26544.10, Jcr4S26546.10, Jcr4S26565.40,
Jcr4S26568.20, Jcr4S26582.20, Jcr4S26587.10, Jcr4S26589.30, Jcr4S26617.20, Jcr4S26626.30, Jcr4S26628.10, Jcr4S26630.20, Jcr4S26638.10, Jcr4S26642.30, Jcr4S26653.20, Jcr4S26663.10, Jcr4S26674.10, Jcr4S26685.10, Jcr4S26697.10, Jcr4S26704.60, Jcr4S26735.10, Jcr4S26762.10, Jcr4S26767.10, Jcr4S26768.10, Jcr4S26781.10, Jcr4S26786.30, Jcr4S26797.10, Jcr4S26802.10, Jcr4S26809.30,
Jcr4S26810.20, Jcr4S26812.10, Jcr4S26812.20, Jcr4S26820.10, Jcr4S26828.10, Jcr4S26828.20, Jcr4S26831.10, Jcr4S26833.10, Jcr4S26834.10, Jcr4S26844.10, Jcr4S26845.20, Jcr4S26855.10, Jcr4S26863.30, Jcr4S26865.20, Jcr4S26871.10, Jcr4S26888.20, Jcr4S26892.10, Jcr4S26892.20, Jcr4S26894.20, Jcr4S26899.10, Jcr4S26903.10, Jcr4S26904.10, Jcr4S26910.10, Jcr4S26913.20, Jcr4S26914.10,
Jcr4S26914.20, Jcr4S26918.10, Jcr4S26922.20, Jcr4S26925.10, Jcr4S26925.20, Jcr4S26932.10, Jcr4S26937.20, Jcr4S26942.20, Jcr4S26944.20, Jcr4S26944.30, Jcr4S26946.20, Jcr4S26950.10, Jcr4S26953.10, Jcr4S26958.30, Jcr4S26962.10, Jcr4S26972.10, Jcr4S26978.10, Jcr4S26984.20, Jcr4S26989.30, Jcr4S26995.10, Jcr4S26995.20, Jcr4S27008.10, Jcr4S27010.10, Jcr4S27020.10, Jcr4S27021.20,
Jcr4S27030.10, Jcr4S27035.20, Jcr4S27054.30, Jcr4S27058.10, Jcr4S27083.10, Jcr4S27086.10, Jcr4S27087.20, Jcr4S27091.10, Jcr4S27093.20, Jcr4S27099.30, Jcr4S27117.10, Jcr4S27130.10, Jcr4S27172.20, Jcr4S27173.10, Jcr4S27197.10, Jcr4S27223.10, Jcr4S27235.10, Jcr4S27235.20, Jcr4S27271.10, Jcr4S27276.10, Jcr4S27293.20, Jcr4S27295.10, Jcr4S27323.10, Jcr4S27324.10, Jcr4S27328.10,
Jcr4S27331.10, Jcr4S27353.10, Jcr4S27364.10, Jcr4S27365.20, Jcr4S27372.20, Jcr4S27373.20, Jcr4S27386.20, Jcr4S27392.10, Jcr4S27392.20, Jcr4S27393.10, Jcr4S27409.10, Jcr4S27412.20, Jcr4S27420.10, Jcr4S27428.10, Jcr4S27431.10, Jcr4S27460.10, Jcr4S27470.10, Jcr4S27473.10, Jcr4S27476.10, Jcr4S27533.10, Jcr4S27537.10, Jcr4S27539.40, Jcr4S27548.10, Jcr4S27551.20, Jcr4S27563.20,
Jcr4S27569.10, Jcr4S27571.20, Jcr4S27606.10, Jcr4S27610.10, Jcr4S27627.10, Jcr4S27635.20, Jcr4S27636.20, Jcr4S27688.10, Jcr4S27709.10, Jcr4S27730.30, Jcr4S27746.20, Jcr4S27748.10, Jcr4S27776.10, Jcr4S27783.10, Jcr4S27783.20, Jcr4S27784.10, Jcr4S27794.20, Jcr4S27815.10, Jcr4S27827.10, Jcr4S27842.10, Jcr4S27862.30, Jcr4S27876.30, Jcr4S27908.10, Jcr4S27917.20, Jcr4S27919.10,
Jcr4S27921.10, Jcr4S27925.20, Jcr4S27935.10, Jcr4S27940.10, Jcr4S27948.10, Jcr4S27978.10, Jcr4S27982.10, Jcr4S28018.10, Jcr4S28018.20, Jcr4S28039.10, Jcr4S28046.10, Jcr4S28063.10, Jcr4S28077.10, Jcr4S28079.20, Jcr4S28097.10, Jcr4S28102.10, Jcr4S28117.10, Jcr4S28119.20, Jcr4S28157.10, Jcr4S28162.10, Jcr4S28163.10, Jcr4S28166.10, Jcr4S28176.20, Jcr4S28183.10, Jcr4S28185.10,
Jcr4S28210.10, Jcr4S28229.20, Jcr4S28231.10, Jcr4S28232.10, Jcr4S28241.10, Jcr4S28245.10, Jcr4S28250.20, Jcr4S28260.20, Jcr4S28262.20, Jcr4S28263.10, Jcr4S28280.10, Jcr4S28289.10, Jcr4S28294.20, Jcr4S28299.10, Jcr4S28314.20, Jcr4S28321.20, Jcr4S28341.40, Jcr4S28359.20, Jcr4S28360.10, Jcr4S28367.20, Jcr4S28375.20, Jcr4S28398.10, Jcr4S28398.20, Jcr4S28413.10, Jcr4S28415.10,
Jcr4S28422.40, Jcr4S28423.20, Jcr4S28424.10, Jcr4S28444.10, Jcr4S28452.20, Jcr4S28458.10, Jcr4S28459.30, Jcr4S28466.10, Jcr4S28474.10, Jcr4S28483.10, Jcr4S28496.10, Jcr4S28521.10, Jcr4S28526.30, Jcr4S28527.10, Jcr4S28533.10, Jcr4S28534.10, Jcr4S28536.10, Jcr4S28536.30, Jcr4S28555.10, Jcr4S28561.10, Jcr4S28564.30, Jcr4S28570.10, Jcr4S28582.10, Jcr4S28606.10, Jcr4S28608.10,
Jcr4S28636.10, Jcr4S28645.10, Jcr4S28652.20, Jcr4S28652.30, Jcr4S28665.30, Jcr4S28665.40, Jcr4U28718.10, Jcr4U28749.10, Jcr4U28760.10, Jcr4U28769.10, Jcr4U28797.10, Jcr4U28802.10, Jcr4U28813.10, Jcr4U28823.10, Jcr4U28830.10, Jcr4U28840.10, Jcr4U28848.10, Jcr4U28854.10, Jcr4U28875.20, Jcr4U28880.20, Jcr4U28881.20, Jcr4U28881.30, Jcr4U28884.10, Jcr4U28892.20, Jcr4U28893.10,
Jcr4U28893.20, Jcr4U28899.10, Jcr4U28901.20, Jcr4U28903.10, Jcr4U28903.20, Jcr4U28917.30, Jcr4U28922.50, Jcr4U28928.10, Jcr4U28931.30, Jcr4U28932.20, Jcr4U28937.10, Jcr4U28941.10, Jcr4U28951.20, Jcr4U28958.10, Jcr4U28960.30, Jcr4U28974.30, Jcr4U28978.30, Jcr4U28980.30, Jcr4U28989.30, Jcr4U28989.40, Jcr4U28990.30, Jcr4U28999.20, Jcr4U29009.10, Jcr4U29015.20, Jcr4U29015.30,
Jcr4U29020.10, Jcr4U29024.10, Jcr4U29029.20, Jcr4U29030.10, Jcr4U29031.20, Jcr4U29031.30, Jcr4U29038.10, Jcr4U29038.40, Jcr4U29041.20, Jcr4U29044.10, Jcr4U29048.10, Jcr4U29060.10, Jcr4U29080.10, Jcr4U29086.10, Jcr4U29102.10, Jcr4U29105.10, Jcr4U29105.20, Jcr4U29121.10, Jcr4U29132.20, Jcr4U29152.10, Jcr4U29165.10, Jcr4U29179.30, Jcr4U29181.10, Jcr4U29194.10, Jcr4U29195.20,
Jcr4U29196.20, Jcr4U29202.10, Jcr4U29207.10, Jcr4U29208.10, Jcr4U29213.20, Jcr4U29214.10, Jcr4U29226.30, Jcr4U29244.10, Jcr4U29249.10, Jcr4U29273.10, Jcr4U29275.10, Jcr4U29277.10, Jcr4U29290.20, Jcr4U29295.10, Jcr4U29306.10, Jcr4U29332.10, Jcr4U29349.10, Jcr4U29353.30, Jcr4U29356.10, Jcr4U29370.10, Jcr4U29371.10, Jcr4U29391.20, Jcr4U29399.10, Jcr4U29405.20, Jcr4U29419.20,
Jcr4U29423.10, Jcr4U29424.10, Jcr4U29427.20, Jcr4U29442.30, Jcr4U29443.20, Jcr4U29443.30, Jcr4U29459.10, Jcr4U29476.10, Jcr4U29489.20, Jcr4U29495.10, Jcr4U29499.10, Jcr4U29523.10, Jcr4U29528.10, Jcr4U29532.10, Jcr4U29550.10, Jcr4U29560.10, Jcr4U29583.10, Jcr4U29599.10, Jcr4U29613.10, Jcr4U29615.20, Jcr4U29620.10, Jcr4U29620.20, Jcr4U29628.10, Jcr4U29642.10, Jcr4U29651.10,
Jcr4U29665.10, Jcr4U29697.10, Jcr4U29702.10, Jcr4U29709.10, Jcr4U29710.10, Jcr4U29753.20, Jcr4U29764.10, Jcr4U29780.10, Jcr4U29807.10, Jcr4U29822.20, Jcr4U29829.10, Jcr4U29848.20, Jcr4U29865.10, Jcr4U29880.20, Jcr4U29883.10, Jcr4U29883.20, Jcr4U29883.40, Jcr4U29884.10, Jcr4U29900.10, Jcr4U29901.10, Jcr4U29909.10, Jcr4U29918.10, Jcr4U29919.20, Jcr4U29921.30, Jcr4U29923.10,
Jcr4U29971.10, Jcr4U30004.10, Jcr4U30006.20, Jcr4U30060.10, Jcr4U30074.10, Jcr4U30075.10, Jcr4U30147.10, Jcr4U30162.10, Jcr4U30174.10, Jcr4U30270.10, Jcr4U30279.10, Jcr4U30318.10, Jcr4U30318.20, Jcr4U30318.30, Jcr4U30335.10, Jcr4U30358.10, Jcr4U30393.10, Jcr4U30500.10, Jcr4U30507.30, Jcr4U30517.10, Jcr4U30521.10, Jcr4U30522.10, Jcr4U30532.10, Jcr4U30532.20, Jcr4U30537.10,
Jcr4U30544.10, Jcr4U30573.10, Jcr4U30575.10, Jcr4U30582.10, Jcr4U30584.10, Jcr4U30589.10, Jcr4U30601.10, Jcr4U30605.10, Jcr4U30610.10, Jcr4U30615.10, Jcr4U30631.10, Jcr4U30642.10, Jcr4U30653.10, Jcr4U30655.20, Jcr4U30658.10, Jcr4U30668.10, Jcr4U30675.20, Jcr4U30683.10, Jcr4U30696.10, Jcr4U30706.10, Jcr4U30736.10, Jcr4U30739.10, Jcr4U30756.20, Jcr4U30759.10, Jcr4U30765.20,
Jcr4U30777.10, Jcr4U30807.10, Jcr4U30813.20, Jcr4U30817.10, Jcr4U30830.10, Jcr4U30830.20, Jcr4U30858.10, Jcr4U30876.10, Jcr4U30887.10, Jcr4U30891.10, Jcr4U30893.10, Jcr4U30897.10, Jcr4U30916.10, Jcr4U30916.20, Jcr4U30916.30, Jcr4U30921.20, Jcr4U30932.10, Jcr4U30954.10, Jcr4U30973.10, Jcr4U30978.10, Jcr4U30979.20, Jcr4U30981.10, Jcr4U30984.20, Jcr4U30993.20, Jcr4U30994.10,
Jcr4U30996.10, Jcr4U31011.30, Jcr4U31024.10, Jcr4U31025.20, Jcr4U31030.10, Jcr4U31035.10, Jcr4U31046.10, Jcr4U31048.10, Jcr4U31060.10, Jcr4U31062.20, Jcr4U31066.20, Jcr4U31116.10, Jcr4U31132.10, Jcr4U31154.10, Jcr4U31165.10, Jcr4U31180.20, Jcr4U31181.20, Jcr4U31184.20, Jcr4U31185.30, Jcr4U31186.20, Jcr4U31186.40, Jcr4U31199.20, Jcr4U31209.10, Jcr4U31212.10, Jcr4U31215.10,
Jcr4U31229.20, Jcr4U31240.20, Jcr4U31241.10, Jcr4U31308.10, Jcr4U31362.10, Jcr4U31363.10, Jcr4U31391.20, Jcr4U31396.20, Jcr4U31398.20, Jcr4U31424.10, Jcr4U31444.10, Jcr4U31474.10, Jcr4U31493.10, Jcr4U31494.10, Jcr4U31501.20, Jcr4U31502.10, Jcr4U31513.10, Jcr4U31530.10, Jcr4U31541.10, Jcr4U31564.10, Jcr4U31565.10, Jcr4U31597.10, Jcr4U31606.20, Jcr4U31633.10, Jcr4U31639.10,
Jcr4U31653.10, Jcr4U31664.10, Jcr4U31678.10, Jcr4U31678.20, Jcr4U31681.10, Jcr4U31682.10, Jcr4U31689.10, Jcr4U31733.10, Jcr4U31736.20, Jcr4U31752.10, Jcr4U31772.10, Jcr4U31847.10, Jcr4U31851.20, Jcr4U31858.10, Jcr4U31880.10, Jcr4U31891.10, Jcr4U31896.10, Jcr4U31898.20, Jcr4U31905.10, Jcr4U31937.10, Jcr4U31973.10, Jcr4U31974.10, Jcr4U31988.10, Jcr4U32014.10, Jcr4U32042.10,
Jcr4U32128.10, Jcr4U32128.20, Jcr4U32151.10, Jcr4U32159.10, Jcr4U32164.20, Jcr4U32182.20, Jcr4U32184.10, Jcr4U32184.20, Jcr4U32243.10, Jcr4U32245.10, Jcr4U32333.10, Jcr4U32356.10, Jcr4U32373.10, Jcr4U32380.10, Jcr4U32455.10, Jcr4U32478.10, Jcr4U32484.10, Jcr4U32498.10, Jcr4U32506.10, Jcr4U32520.10, Jcr4U32550.10, Jcr4U32593.10, Jcr4U32609.10, Jcr4U32622.10, Jcr4U32623.10,
Jcr4U32635.10, Jcr4U32638.10, Jcr4U32642.10, Jcr4U32659.10, Jcr4U32664.10, Jcr4U32676.10, Jcr4U32690.10, Jcr4U32717.10, Jcr4U32762.10, Jcr4U32843.10, Jcr4U32850.10, Jcr4U32912.10, Jcr4U32913.10, Jcr4U32925.10, Jcr4U32951.10, Jcr4U33006.10, Jcr4U33044.10, Jcr4U33045.10, Jcr4U33047.10, Jcr4U33047.20, Jcr4U33073.10, Jcr4U33091.10, Jcr4U33119.10, Jcr4U33128.10, Jcr4U33128.20,
Jcr4U33168.10, Jcr4U33186.10, Jcr4U33213.10, Jcr4U33225.10, Jcr4U33232.10, Jcr4U33247.10, Jcr4U33250.10, Jcr4U33253.10, Jcr4U33302.10, Jcr4U33308.10, Jcr4U33332.10, Jcr4U33343.10, Jcr4U33362.10, Jcr4U33364.10, Jcr4U33392.10, Jcr4U33395.20, Jcr4U33413.10, Jcr4U33413.20, Jcr4U33415.10, Jcr4U33420.10, Jcr4U33421.10, Jcr4U33426.10, Jcr4U33428.10, Jcr4U33437.10, Jcr4U33468.10,
Jcr4U33487.10, Jcr4U33491.10, Jcr4U33492.10, Jcr4U33497.10, Jcr4U33517.10, Jcr4U33523.10, Jcr4U33530.10, Jcr4U33539.10, Jcr4U33552.10, Jcr4U33553.10, Jcr4U33557.10, Jcr4U33574.10, Jcr4U33603.10, Jcr4U33613.10, Jcr4U33657.10, Jcr4U33659.10, Jcr4U33669.10, Jcr4U33693.10, Jcr4U33751.10, Jcr4U33767.10, Jcr4U33769.10, Jcr4U33836.10, Jcr4U33849.10, Jcr4U33859.10, Jcr4U34089.10,
Jcr4U34092.10, Jcr4U34133.10, Jcr4U34228.10, Jcr4U34295.10, Jcr4U34297.10, Jcr4U34299.10, Jcr4U34300.10, Jcr4U34309.10, Jcr4U34311.10, Jcr4U34314.10, Jcr4U34317.10, Jcr4U34318.10, Jcr4U34322.10, Jcr4U34326.10, Jcr4U34335.10, Jcr4U34345.10, Jcr4U34348.10, Jcr4U34361.10, Jcr4U34362.10, Jcr4U34369.10, Jcr4U34370.10, Jcr4U34372.10, Jcr4U34373.10, Jcr4U34374.10, Jcr4U34375.10,
Jcr4U34382.10, Jcr4U34411.10, Jcr4U34414.10, Jcr4U34432.10, Jcr4U34440.10, Jcr4U34451.10, Jcr4U34453.10, Jcr4U34512.10, Jcr4U34524.10, Jcr4U34532.10, Jcr4U34534.10, Jcr4U34546.10, Jcr4U34567.10, Jcr4U34570.10, Jcr4U34577.10, Jcr4U34579.10, Jcr4U34582.10, Jcr4U34587.10, Jcr4U34588.10, Jcr4U34590.10, Jcr4U34605.10, Jcr4U34607.10, Jcr4U34610.10, Jcr4U34617.10, Jcr4U34631.10,
Jcr4U34643.10, Jcr4U34649.10, Jcr4U34659.10, Jcr4U34707.10, Jcr4U34724.10, Jcr4U34728.10, Jcr4U34740.10, Jcr4U34809.10, Jcr4U34845.10, Jcr4U34850.10, Jcr4U34854.10, Jcr4U34867.10, Jcr4U34936.10, Jcr4U34936.20, Jcr4U34965.10, Jcr4U34970.10, Jcr4U34990.10, Jcr4U34994.10, Jcr4U35030.10, Jcr4U35051.10, Jcr4U35091.10, Jcr4U35119.10, Jcr4U35136.10, Jcr4U35194.10, Jcr4U35337.10,
Jcr4U35357.10, Jcr4U35391.10, Jcr4U35437.10, Jcr4U35513.10, Jcr4U35529.10, Jcr4U35562.10, Jcr4U35575.10, Jcr4U35580.10, Jcr4U35633.10, Jcr4U35651.20, Jcr4U35659.10, Jcr4U35696.10, Jcr4U35762.10, Jcr4U35770.10, Jcr4U35809.10, Jcr4U35844.10, Jcr4U35922.10, Jcr4U36036.10, Jcr4U36045.20, Jcr4U36063.10, Jcr4U36077.10, Jcr4U36120.10, Jcr4U36143.10, Jcr4U36145.10, Jcr4U36161.10,
Jcr4U36184.10, Jcr4U36335.10, Jcr4U36389.10, Jcr4U36438.10, Jcr4U36467.10, Jcr4U36492.10, Jcr4U36561.10, Jcr4U36587.10, Jcr4U36604.10, Jcr4U36621.10, Jcr4U36629.10, Jcr4U36630.10, Jcr4U36679.10, Jcr4U36763.10, Jcr4U36776.10, Jcr4U36904.10, Jcr4U36972.10, Jcr4U37045.10, Jcr4U37252.10, Jcr4U37361.10, Jcr4U37401.20, Jcr4U37411.10, Jcr4U37489.10, Jcr4U37556.10, Jcr4U37579.10,
Jcr4U37619.10, Jcr4U37792.20, Jcr4U37815.10, Jcr4U37855.10, Jcr4U37969.10, Jcr4U38046.10, Jcr4U38062.10, Jcr4U38077.10, Jcr4U38106.10, Jcr4U38189.10, Jcr4U38190.10, Jcr4U38313.10, Jcr4U38568.10, Jcr4U38630.10, Jcr4U38708.10, Jcr4U38769.10, Jcr4U38918.10, Jcr4U38919.10, Jcr4U38933.10, Jcr4U38938.10, Jcr4U38991.10, Jcr4U39001.10, Jcr4U39004.10, Jcr4U39086.10, Jcr4U39087.10
